DUMP biosynthesis in Rhizobium aethiopicum

Class: Pyrimidine metabolism. Proteins placed by automatic annotation (unreviewed entries).

Sub-pathway: dUMP from dCTP (dUTP route)
Step 2 of 2: dUTP diphosphatase (EC 3.6.1.23). Genes: dut (GGD53_003698, A0A7W6MKR0)
  dUTP + H2O = dUMP + diphosphate + H(+) [RHEA:10248]
